A KEGG organism pathway
Organism: Gracilinanus agilis (agile gracile opossum) (Eukaryotes > Animals > Mammals > Didelphimorphia)
Genes are placed on KEGG's reference pathway by orthology. The organism may not use every step.

Interactions and regulation (reference wiring, genes placed by orthology):
* Acetylcholine activates CHRM1 group (CHRM1, CHRM2, CHRM3, CHRM4, CHRM5).
* L-Adrenaline/L-Noradrenaline activates ADRA1A group (ADRA1A, ADRA1B, ADRA1D, ADRA2A, ADRA2B, ADRA2C, ADRB1, ADRB2, ADRB3).
* Dopamine activates DRD1 group (DRD1, DRD2, DRD3, DRD5).
* GHRL activates GHSR.
* KISS1 activates KISS1R.
* POMC activates MC2R/MC3R/MC4R.
* F2 group (F2, PLG, GZMA, 123248478 [PRSS1_2_3], 123248495 [PRSS1_2_3], 123248501 [PRSS1_2_3], 123248520 [PRSS1_2_3], 123248554 [PRSS1_2_3], 123248632 [PRSS1_2_3], 123249461 [PRSS1_2_3], 123249462 [PRSS1_2_3]) activates F2R group (F2R, F2RL1, F2RL2, F2RL3).
* UTS2 activates UTS2R/123231164 [UTS2R].
* AVP/123251391 [AVP]/123251430 [AVP] activates AVPR1A/AVPR1B/AVPR2.
* Anandamide/2-Arachidonoylglycerol activates CNR1/CNR2/123255560 [CNR1].
* 2-Acetyl-1-alkyl-sn-glycero-3-phosphocholine activates PTAFR.
* CALCB group (CALCB, ADM, ADM2, IAPP) activates CALCRL.
* CRH group (CRH, UCN, UCN3, 123235125 [CRH]) activates CRHR1/CRHR2.
* Calcitonin activates CALCRL.
* LYPD6/LYPD6B/123256035 [SLURP1] activates CHRNA1 group (CHRNA1, CHRNA2, CHRNA3, CHRNA4, CHRNA6, CHRNA7, CHRNA9, CHRNA10, CHRNB1, CHRNB2, CHRNB3, CHRNB4, CHRND, CHRNE, CHRNG).
* N-Acetylaspartylglutamate activates GRIN1 group (GRIN1, GRIN2B, GRIN2C, GRIN2D, GRIN3A, 123255063 [GRIN3B]).
* 4-Aminobutanoate activates GABRA1 group (GABRA1, GABRA6, GABRA5, GABRA4, GABRA2, GABRA3, GABRB2, GABRB3, GABRB1, GABRD, GABRG2, GABRG3, GABRP, GABRR3, 123253393 [GABRE], 123241438 [GABRR], 123245313 [GABRR], 123246523 [GABRR], 123253424 [GABRQ]).
* Acetylcholine activates CHRNA1 group.
* Serotonin activates HTR1A group (HTR1A, HTR1F, HTR1D, HTR1B, HTR1E, HTR2A, HTR2B, HTR2C, HTR4, HTR5A, HTR6, HTR7, 123239349 [HTR5]).
* Histamine activates HRH1 group (HRH1, HRH2, HRH3, HRH4, 123235313 [HRH3]).
* NMS activates NMUR1/NMUR2.
* NPFF/NPVF activates NPFFR1/NPFFR2.
* PMCH activates MCHR1/MCHR2.
* GNRH1/123251932 [GNRH] activates GNRHR/123244230 [GNRHR].
* TRH activates TRHR/123233244 [TRHR]/123233540 [TRHR].
* GIP activates GIPR.
* GCG activates GCGR.
* GCG activates GLP1R/GLP2R.
* ATP/UTP/ADP activates P2RX2 group (P2RX2, P2RX3, P2RX4, P2RX5, P2RX7, 123256043 [P2RX1], 123249836 [P2RX5], 123256859 [P2RX7], 123255774 [P2RX6]).
* L-Glutamate activates GRIA1 group (GRIA1, GRIA2, GRIA4, GRIK1, GRIK2, GRIK3, GRIK4, GRID1, GRID2, GRIN1, GRIN2B, GRIN2C, GRIN2D, GRIN3A, 123253484 [GRIA3], 123255063 [GRIN3B]).
* L-Aspartate activates GRIA1 group.
* L-Cysteate activates GRIA1 group.
* L-Homocysteic acid activates GRIA1 group.
* APELA activates APLNR.
* AGT activates AGTR1/AGTR2/123254602 [AGTR1].
* NPY/PYY/PPY activates NPY1R group (NPY1R, NPY2R, NPY4R2, NPY5R, GPR83, 123235740 [NPY6R]).
* NPB activates NPBWR1/NPBWR2.
* NPS activates NPSR1.
* FSHB/CGA activates FSHR.
* LHB/CGA activates LHCGR.
* TSHB/CGA/123255757 [TSHB] activates TSHR.
* GPHA2/GPHB5 activates TSHR.
* Melatonin activates MTNR1A/GPR50/MTNR1B.
* 1-Acyl-sn-glycerol 3-phosphate activates LPAR4 group (LPAR4, LPAR1, LPAR2, LPAR3, 123246116 [LPAR1]).
* PTH/PTH2 activates PTH2R.
* Glycine activates GLRA1 group (GLRA1, GLRA2, GLRA3, GLRB).
* beta-Alanine activates GLRA1 group.
* Taurine activates GLRA1 group.
* N-Arachidonyldopamine activates TRPV1.
* NMB/GRP activates NMBR/GRPR/BRS3.
* KNG1 activates BDKRB1/BDKRB2.
* Bombesin activates NMBR/GRPR/BRS3.
* NTS activates NTSR1.
* POMC group (POMC, PENK, PDYN, PNOC) activates OPRD1 group (OPRD1, OPRK1, OPRM1, OPRL1).
* Morphine activates OPRD1 group.
* Endomorphin-1/Endomorphin-2 activates OPRD1 group.
* Prostaglandin D2 activates PTGDR.
* Prostaglandin E2 activates PTGER1 group (PTGER1, PTGER2, PTGER4, 123244905 [PTGER3]).
* Sphingosine 1-phosphate/Sphinganine 1-phosphate activates S1PR1 group (S1PR1, S1PR3, S1PR2, S1PR4, S1PR5).
* Leukotriene B4 activates LTB4R/LTB4R2/123233264 [LTB4R1].
* VIP activates VIPR1.
* N-Oleoyldopamine activates TRPV1.
* Anandamide activates TRPV1.
* Porphyrin activates TSPO2/TSPO.
* Palmitoylethanolamide activates TRPV1.
* C5 activates C5AR1.
* CCK activates CCKAR/CCKBR.
* VGF activates C3AR1.
* OXT/123252500 [OXT] activates OXTR.
* SST activates SSTR1 group (SSTR1, SSTR2, SSTR3, SSTR4, SSTR5).
* HCRT activates HCRTR2.
* Prostaglandin F2alpha activates PTGFR.
* Prostaglandin I2 activates PTGIR.
* Thromboxane A2 activates TBXA2R.
* AGT activates 123247759 [MAS1]/123252831 [MAS1].
* RLN3/INSL3/INSL5 activates RXFP1 group (RXFP1, RXFP2, RXFP3, RXFP4, 123253719 [RXFP2], 123234381 [RXFP3]).
* L-Glutamate/L-Aspartate/L-Cysteate activates GRM1 group (GRM1, GRM2, GRM3, GRM4, GRM5, GRM7, GRM8, 123254047 [GRM6]).
* 123246198 [GH] activates GHR.
* Cortisol activates NR3C1.
* Triiodothyronine/Thyroxine activates THRA/THRB.
* EDN1/EDN2/EDN3 activates EDNRA/EDNRB.
* GAL activates GALR1/GALR2/GALR3.
* SPX activates GALR1/GALR2/GALR3.
* TAC1 activates TACR1.
* TAC1 activates 123256166 [TACR2].
* TAC3 activates TACR3.
* Adenosine activates ADORA1 group (ADORA1, ADORA2A, ADORA2B, ADORA3).
* ATP/UTP/ADP activates P2RY2 group (P2RY2, P2RY1, P2RY4, P2RY6, LPAR6, P2RY10, LPAR4, P2RY14, P2RY8, P2RY11, P2RY13, 123240922 [LPAR6], 123256621 [P2RY10], 123245598 [CXCR8]).
* Leukotriene C4/Leukotriene D4/Leukotriene E4 activates CYSLTR1/CYSLTR2.
* 4-Aminobutanoate activates GABBR1/GABBR2/GPR156.
* LEP activates LEPR.
* Progesterone activates PGRMC2.
* Progesterone activates PAQR9.
* Progesterone activates PGRMC2.

Genes:
* 123248478: cationic trypsin-3-like [K01312; EC 3.4.21.4]
* 123248495: anionic trypsin-like [K01312; EC 3.4.21.4]
* 123248501: anionic trypsin-like [K01312; EC 3.4.21.4]
* 123248520: cationic trypsin-3-like isoform X1 [K01312; EC 3.4.21.4]
* 123248554: trypsin-like [K01312; EC 3.4.21.4]
* 123248632: trypsin-like [K01312; EC 3.4.21.4]
* 123249461: anionic trypsin-like [K01312; EC 3.4.21.4]
* 123249462: anionic trypsin-like [K01312; EC 3.4.21.4]
* F2 (123253047): prothrombin [K01313; EC 3.4.21.5]
* PLG (123246662): plasminogen [K01315; EC 3.4.21.7]
* GZMA (123251793): granzyme A [K01352; EC 3.4.21.78]
* KNG1 (123242029): kininogen-1 [K03898]
* F2R (123251571): proteinase-activated receptor 1 [K03914]
* BDKRB1 (123235673): B1 bradykinin receptor [K03915]
* BDKRB2 (123235672): B2 bradykinin receptor [K03916]
* C5 (123233712): complement component 5 [K03994]
* C3AR1 (123249608): C3a anaphylatoxin chemotactic receptor [K04009]
* C5AR1 (123240871): C5a anaphylatoxin chemotactic receptor 1 [K04010]
* CHRM1 (123251763): muscarinic acetylcholine receptor M1 [K04129]
* CHRM2 (123249515): muscarinic acetylcholine receptor M2 [K04130]
* CHRM3 (123245484): muscarinic acetylcholine receptor M3 [K04131]
* CHRM4 (123251971): muscarinic acetylcholine receptor M4 [K04132]
* CHRM5 (123235987): muscarinic acetylcholine receptor M5 [K04133]
* ADRA1A (123234476): alpha-1A adrenergic receptor [K04135]
* ADRA1B (123237503): alpha-1B adrenergic receptor [K04136]
* ADRA1D (123233100): alpha-1D adrenergic receptor [K04137]
* ADRA2A (123236269): adrenergic receptor alpha-2A [K04138]
* ADRA2B (123234806): adrenergic receptor alpha-2B [K04139]
* ADRA2C (123251637): adrenergic receptor alpha-2C [K04140]
* ADRB1 (123236281): beta-1 adrenergic receptor [K04141]
* ADRB2 (123237482): beta-2 adrenergic receptor [K04142]
* ADRB3 (123234865): beta-3 adrenergic receptor [K04143]
* DRD1 (123235528): D(1A) dopamine receptor [K04144]
* DRD2 (123239055): D(2) dopamine receptor isoform X1 [K04145]
* DRD3 (123239489): D(3) dopamine receptor [K04146]
* HRH1 (123254128): histamine H1 receptor [K04149]
* HRH2 (123235506): histamine H2 receptor [K04150]
* HRH3 (123235096): histamine receptor H3 [K04151]
* 123235313: histamine receptor H3 [K04151]
* HRH4 (123231741): histamine receptor H4 [K04152]
* HTR1A (123231465): 5-hydroxytryptamine receptor 1 [K04153]
* HTR1F (123239646): 5-hydroxytryptamine receptor 1 [K04153]
* HTR1D (123243138): 5-hydroxytryptamine receptor 1 [K04153]
* HTR1B (123245194): 5-hydroxytryptamine receptor 1 [K04153]
* HTR1E (123245299): 5-hydroxytryptamine receptor 1 [K04153]
* HTR2A (123240547): 5-hydroxytryptamine receptor 2A [K04157]
* HTR2B (123244723): 5-hydroxytryptamine receptor 2B [K04157]
* HTR2C (123253596): 5-hydroxytryptamine receptor 2C [K04157]
* HTR4 (123233781): 5-hydroxytryptamine receptor 4 [K04160]
* 123239349: 5-hydroxytryptamine receptor 5 [K04161]
* HTR5A (123250412): 5-hydroxytryptamine receptor 5A [K04161]
* HTR6 (123243118): 5-hydroxytryptamine receptor 6 [K04162]
* HTR7 (123236319): 5-hydroxytryptamine receptor 7 [K04163]
* AGTR1 (123240202): type-1 angiotensin II receptor [K04166]
* 123254602: angiotensin II receptor type 1 [K04166]
* AGTR2 (123253827): type-2 angiotensin II receptor [K04167]
* NMBR (123247094): neuromedin B receptor [K04168]
* GRPR (123239670): gastrin-releasing peptide receptor [K04169]
* BRS3 (123253555): bombesin receptor subtype-3 [K04170]
* APLNR (123251361): apelin receptor [K04174]
* CCKAR (123252072): cholecystokinin receptor type A [K04194]
* CCKBR (123238636): gastrin/cholecystokinin type B receptor [K04195]
* EDNRA (123251551): endothelin-1 receptor isoform X1 [K04197]
* EDNRB (123242658): endothelin receptor type B [K04198]
* MC2R (123231775): melanocortin 2 receptor [K04200]
* MC3R (123235073): melanocortin 3 receptor [K04201]
* MC4R (123231625): melanocortin 4 receptor [K04202]
* NPY1R (123252051): neuropeptide Y receptor type 1 [K04204]
* NPY2R (123252138): neuropeptide Y receptor type 2 [K04205]
* NPY4R2 (123236383): neuropeptide Y receptor type 4 [K04206]
* NPY5R (123252322): neuropeptide Y receptor type 5 [K04207]
* 123235740: neuropeptide Y receptor type 6 [K04208]
* GPR83 (123238966): G protein-coupled receptor 83 [K04210]
* NTSR1 (123235104): neurotensin receptor type 1 [K04211]
* OPRD1 (123243204): delta-type opioid receptor [K04213]
* OPRK1 (123231716): kappa-type opioid receptor [K04214]
* OPRM1 (123246651): mu-type opioid receptor [K04215]
* OPRL1 (123235129): nociceptin receptor [K04216]
* SSTR1 (123235760): somatostatin receptor 1 [K04217]
* SSTR2 (123247052): somatostatin receptor 2 [K04218]
* SSTR3 (123249706): somatostatin receptor 3 [K04219]
* SSTR4 (123234777): somatostatin receptor 4 [K04220]
* SSTR5 (123248775): somatostatin receptor 5 [K04221]
* TACR1 (123233437): substance-P receptor [K04222]
* 123256166: tachykinin receptor 2 [K04223]
* TACR3 (123251964): neuromedin-K receptor [K04224]
* AVPR1A (123249133): vasopressin V1a receptor [K04226]
* AVPR1B (123247212): vasopressin V1b receptor [K04227]
* AVPR2 (123253397): arginine vasopressin receptor 2 [K04228]
* OXTR (123230691): oxytocin receptor [K04229]
* GALR1 (123231806): galanin receptor 1 [K04230]
* GALR2 (123246204): galanin receptor 2 [K04231]
* GALR3 (123250366): galanin receptor 3 [K04232]
* F2RL1 (123231444): coagulation factor II (thrombin) receptor-like 1 [K04234]
* F2RL2 (123232544): coagulation factor II (thrombin) receptor-like 2 [K04235]
* F2RL3 (123232201): coagulation factor II (thrombin) receptor-like 3 [K04236]
* HCRTR2 (123244884): hypocretin (orexin) receptor 2 [K04239]
* NPFFR1 (123234392): neuropeptide FF receptor 1 [K04240]
* 123231164: urotensin 2 receptor [K04241]
* UTS2R (123246268): urotensin 2 receptor [K04241]
* FSHR (123233333): follicle stimulating hormone receptor [K04247]
* LHCGR (123234706): lutropin-choriogonadotropic hormone receptor [K04248]
* TSHR (123235883): thyrotropin receptor [K04249]
* PTGER1 (123242617): prostaglandin E2 receptor EP1 subtype [K04258]
* PTGER2 (123235725): prostaglandin E receptor 2 [K04259]
* 123244905: prostaglandin E receptor 3 [K04260]
* PTGER4 (123231505): prostaglandin E receptor 4 [K04261]
* PTGFR (123255142): prostaglandin F2-alpha receptor [K04262]
* PTGIR (123255481): prostacyclin receptor [K04263]
* TBXA2R (123232154): thromboxane A2 receptor [K04264]
* ADORA1 (123245518): adenosine receptor A1 [K04265]
* ADORA2A (123256083): adenosine receptor A2a [K04266]
* ADORA2B (123247463): adenosine receptor A2b [K04267]
* ADORA3 (123246718): adenosine receptor A3 [K04268]
* P2RY2 (123238773): P2Y purinoceptor 2 [K04269]
* P2RY1 (123240258): P2Y purinoceptor 1 [K04270]
* P2RY4 (123253582): P2Y purinoceptor 4 [K04271]
* P2RY6 (123240495): P2Y purinoceptor 6 [K04272]
* LPAR6 (123240553): lysophosphatidic acid receptor 6 [K04273]
* 123240922: lysophosphatidic acid receptor 6 [K04273]
* P2RY10 (123253644): P2Y purinoceptor 10 [K04274]
* 123256621: P2Y purinoceptor 10 [K04274]
* LPAR4 (123253515): lysophosphatidic acid receptor 4 [K04275]
* 123245598: G-protein coupled receptor 35-like [K04276]
* CNR1 (123245381): cannabinoid receptor 1 [K04277]
* 123255560: cannabinoid receptor 1 [K04277]
* CNR2 (123243150): cannabinoid receptor 2 [K04278]
* PTAFR (123241039): platelet-activating factor receptor [K04279]
* 123244230: gonadotropin-releasing hormone receptor [K04280]
* GNRHR (123252970): gonadotropin-releasing hormone receptor [K04280]
* TRHR (123231930): thyrotropin-releasing hormone receptor [K04282]
* 123233244: thyrotropin-releasing hormone receptor [K04282]
* 123233540: thyrotropin-releasing hormone receptor [K04282]
* GHSR (123254654): growth hormone secretagogue receptor [K04284]
* MTNR1A (123251107): melatonin receptor type 1A [K04285]
* GPR50 (123253623): melatonin receptor type 1A [K04285]
* MTNR1B (123241323): melatonin receptor type 1B [K04286]
* S1PR1 (123243964): sphingosine 1-phosphate receptor 1 [K04288]
* LPAR1 (123233099): lysophosphatidic acid receptor 1 isoform X1 [K04289]
* 123246116: lysophosphatidic acid receptor 1 [K04289]
* S1PR3 (123231335): sphingosine 1-phosphate receptor 3 [K04290]
* LPAR2 (123232032): lysophosphatidic acid receptor 2 [K04291]
* S1PR2 (123232043): sphingosine 1-phosphate receptor 2 [K04292]
* S1PR4 (123232266): sphingosine 1-phosphate receptor 4 [K04293]
* LPAR3 (123244253): lysophosphatidic acid receptor 3 [K04294]
* S1PR5 (123232053): sphingosine 1-phosphate receptor 5 [K04295]
* 123233264: leukotriene B4 receptor 1 [K04296]
* LTB4R (123236006): leukotriene B4 receptor 1 [K04296]
* LTB4R2 (123236007): LOW QUALITY PROTEIN: leukotriene B4 receptor 2 [K04297]
* P2RY14 (123242786): P2Y purinoceptor 14 [K04299]
* 123247759: proto-oncogene Mas [K04303]
* 123252831: proto-oncogene Mas [K04303]
* RXFP1 (123251110): relaxin family peptide receptor 1 [K04306]
* RXFP2 (123241266): relaxin family peptide receptor 2 [K04307]
* 123253719: relaxin family peptide receptor 2 [K04307]
* PRLHR (123254661): prolactin releasing hormone receptor [K04314]
* MCHR1 (123255109): melanin-concentrating hormone receptor 1 [K04320]
* CYSLTR1 (123253572): cysteinyl leukotriene receptor 1 [K04322]
* CYSLTR2 (123238820): cysteinyl leukotriene receptor 2 [K04323]
* PTGDR (123235749): prostaglandin D2 receptor [K04332]
* CALCRL (123242168): calcitonin receptor-like [K04577]
* CRHR1 (123246189): corticotropin releasing hormone receptor 1 [K04578]
* CRHR2 (123230630): corticotropin releasing hormone receptor 2 [K04579]
* GIPR (123239968): gastric inhibitory polypeptide receptor [K04580]
* GLP1R (123246394): glucagon-like peptide 1 receptor [K04581]
* GLP2R (123245135): glucagon-like peptide 2 receptor [K04582]
* GCGR (123247738): glucagon receptor [K04583]
* GHRHR (123235236): growth hormone releasing hormone receptor [K04584]
* PTH2R (123240113): parathyroid hormone receptor 2 [K04586]
* ADCYAP1R1 (123230629): pituitary adenylate cyclase-activating polypeptide type I receptor [K04587]
* SCTR (123241509): secretin receptor [K04588]
* VIPR1 (123247844): vasoactive intestinal peptide receptor 1 [K04589]
* GRM1 (123246629): metabotropic glutamate receptor 1 [K04603]
* GRM5 (123241237): metabotropic glutamate receptor 5 [K04604]
* GRM2 (123247688): metabotropic glutamate receptor 2 [K04605]
* GRM3 (123249546): metabotropic glutamate receptor 3 [K04606]
* GRM4 (123246375): metabotropic glutamate receptor 4 [K04607]
* 123254047: metabotropic glutamate receptor 6 [K04608]
* GRM7 (123230688): metabotropic glutamate receptor 7 [K04609]
* GRM8 (123248834): metabotropic glutamate receptor 8 [K04610]
* GABBR1 (123244943): gamma-aminobutyric acid type B receptor [K04615]
* GABBR2 (123249554): gamma-aminobutyric acid type B receptor [K04615]
* GPR156 (123241551): gamma-aminobutyric acid type B receptor-like [K04617]
* CHRNA1 (123239239): acetylcholine receptor subunit alpha [K04803]
* CHRNA2 (123237100): neuronal acetylcholine receptor subunit alpha-2 [K04804]
* CHRNA3 (123236496): neuronal acetylcholine receptor subunit alpha-3 [K04805]
* CHRNA4 (123233584): neuronal acetylcholine receptor subunit alpha-4 [K04806]
* CHRNA6 (123234845): neuronal acetylcholine receptor subunit alpha-6 [K04808]
* CHRNA7 (123236116): neuronal acetylcholine receptor subunit alpha-7 [K04809]
* CHRNA9 (123251893): neuronal acetylcholine receptor subunit alpha-9 [K04810]
* CHRNA10 (123241202): neuronal acetylcholine receptor subunit alpha-10 [K04811]
* CHRNB1 (123244373): acetylcholine receptor subunit beta [K04812]
* CHRNB2 (123245367): neuronal acetylcholine receptor subunit beta-2 [K04813]
* CHRNB3 (123233416): neuronal acetylcholine receptor subunit beta-3 [K04814]
* CHRNB4 (123236497): neuronal acetylcholine receptor subunit beta-4 [K04815]
* CHRND (123247586): acetylcholine receptor subunit delta isoform X1 [K04816]
* CHRNE (123244571): acetylcholine receptor subunit epsilon [K04817]
* CHRNG (123246874): acetylcholine receptor subunit gamma [K04818]
* NMUR1 (123246877): neuromedin U receptor 1 [K05052]
* NMUR2 (123233814): neuromedin U receptor 2 [K05053]
* MCHR2 (123247678): melanin-concentrating hormone receptor 2 [K05054]
* LEPR (123245760): leptin receptor [K05062]
* GHR (123251948): growth hormone receptor [K05080]
* PRLR (123237438): prolactin receptor [K05081]
* GABRA1 (123233799): gamma-aminobutyric acid receptor subunit alpha-1 [K05175]
* GABRA6 (123235565): gamma-aminobutyric acid receptor subunit alpha-6 [K05175]
* GABRA5 (123239717): gamma-aminobutyric acid receptor subunit alpha-5 [K05175]
* GABRA4 (123250924): gamma-aminobutyric acid receptor subunit alpha-4 isoform X1 [K05175]
* GABRA2 (123251165): gamma-aminobutyric acid receptor subunit alpha-2 [K05175]
* GABRA3 (123253349): gamma-aminobutyric acid receptor subunit alpha-3 [K05175]
* GABRB2 (123235567): gamma-aminobutyric acid receptor subunit beta-2 isoform X1 [K05181]
* GABRB3 (123241734): gamma-aminobutyric acid receptor subunit beta-3 [K05181]
* GABRB1 (123251521): gamma-aminobutyric acid receptor subunit beta-1 isoform X1 [K05181]
* GABRD (123240931): gamma-aminobutyric acid receptor subunit delta [K05184]
* 123253393: gamma-aminobutyric acid receptor subunit gamma-4-like [K05185]
* GABRG2 (123235563): gamma-aminobutyric acid receptor subunit gamma-2 isoform X1 [K05186]
* GABRG3 (123239716): gamma-aminobutyric acid receptor subunit gamma-3 [K05186]
* GABRP (123235542): gamma-aminobutyric acid receptor subunit pi isoform X1 [K05189]
* GABRR3 (123239658): gamma-aminobutyric acid receptor subunit rho-3 [K05190]
* 123241438: gamma-aminobutyric acid receptor subunit rho-1-like [K05190]
* 123245313: gamma-aminobutyric acid receptor subunit rho-2 [K05190]
* 123246523: gamma-aminobutyric acid receptor subunit rho-1-like [K05190]
* 123253424: gamma-aminobutyric acid receptor subunit beta-4-like [K05192]
* GLRA1 (123233815): glycine receptor subunit alpha-1 [K05193]
* GLRA2 (123241707): glycine receptor subunit alpha-2 [K05194]
* GLRA3 (123252297): glycine receptor subunit alpha-3 [K05195]
* GLRB (123251533): glycine receptor subunit beta [K05196]
* GRIA1 (123235591): glutamate receptor 1 isoform X1 [K05197]
* GRIA2 (123252946): glutamate receptor 2 isoform X1 [K05198]
* 123253484: glutamate receptor 3-like [K05199]
* GRIA4 (123239011): glutamate receptor 4 isoform X1 [K05200]
* GRIK1 (123242498): glutamate receptor ionotropic, kainate 1 [K05201]
* GRIK2 (123247643): glutamate receptor ionotropic, kainate 2 [K05202]
* GRIK3 (123243267): glutamate receptor ionotropic, kainate 3 isoform X1 [K05203]
* GRIK4 (123242121): glutamate receptor ionotropic, kainate 4 [K05204]
* GRID1 (123234378): glutamate receptor ionotropic, delta-1 [K05206]
* GRID2 (123252182): glutamate receptor ionotropic, delta-2 [K05207]
* GRIN1 (123233595): glutamate receptor ionotropic, NMDA 1 [K05208]
* GRIN2B (123249044): glutamate receptor ionotropic, NMDA 2B [K05210]
* GRIN2C (123247927): glutamate receptor ionotropic, NMDA 2C [K05211]
* GRIN2D (123240810): glutamate receptor ionotropic, NMDA 2D [K05212]
* GRIN3A (123230837): glutamate receptor ionotropic, NMDA 3A [K05213]
* 123255063: glutamate receptor ionotropic, NMDA 3B-like [K05214]
* 123256043: P2X purinoceptor 1-like [K05215]
* P2RX2 (123256826): P2X purinoceptor 2 [K05216]
* P2RX3 (123251888): P2X purinoceptor 3 [K05217]
* P2RX4 (123244804): P2X purinoceptor 4 [K05218]
* P2RX5 (123241987): P2X purinoceptor 5 [K05219]
* 123249836: P2X purinoceptor 5-like [K05219]
* P2RX7 (123232350): P2X purinoceptor 7 [K05220]
* 123256859: LOW QUALITY PROTEIN: P2X purinoceptor 7-like [K05220]
* 123255774: P2X purinoceptor 6-like [K05221]
* TRPV1 (123241991): transient receptor potential cation channel subfamily V member 1 [K05222]
* NMB (123236231): neuromedin-B [K05223]
* GRP (123231527): gastrin-releasing peptide [K05224]
* CCK (123248607): cholecystokinin [K05226]
* EDN3 (123235087): endothelin-3 [K05227]
* POMC (123235003): pro-opiomelanocortin [K05228]
* PMCH (123250335): pro-MCH [K05229]
* NPY (123250520): pro-neuropeptide Y [K05232]
* PYY (123254796): peptide YY [K05233]
* PPY (123255368): pancreatic prohormone [K05234]
* NTS (123250632): neurotensin/neuromedin N [K05235]
* SST (123240235): somatostatin [K05237]
* TAC1 (123249291): protachykinin-1 [K05239]
* TAC3 (123250171): tachykinin-3 [K05240]
* 123251391: vasopressin-neurophysin 2-like [K05242]
* AVP (123251420): vasopressin-neurophysin 2-copeptin [K05242]
* 123251430: vasopressin-neurophysin 2-like [K05242]
* OXT (123251602): oxytocin-neurophysin 1 [K05243]
* 123252500: neurophysin 2-like [K05243]
* GAL (123252885): galanin peptides [K05244]
* HCRT (123243765): orexin [K05246]
* NPFF (123249617): pro-FMRFamide-related neuropeptide FF [K05247]
* UTS2 (123240127): urotensin-2 [K05248]
* FSHB (123252555): follitropin subunit beta [K05250]
* TSHB (123246726): thyrotropin subunit beta [K05251]
* 123255757: thyrotropin subunit beta [K05251]
* GNRH1 (123234478): progonadoliberin-1 [K05252]
* 123251932: progonadoliberin-2 [K05252]
* TRH (123255487): thyrotropin releasing hormone [K05253]
* GHRL (123230702): appetite-regulating hormone [K05254]
* CRH (123231686): corticoliberin [K05256]
* 123235125: corticoliberin-like [K05256]
* UCN3 (123250593): urocortin-3 [K05257]
* GIP (123245401): gastric inhibitory polypeptide [K05258]
* GCG (123239286): pro-glucagon [K05259]
* PTH (123251438): parathyroid hormone [K05261]
* VIP (123247624): VIP peptides [K05264]
* MLNR (123241245): motilin receptor [K05266]
* NPB (123243801): neuropeptide B [K05267]
* NPBWR1 (123253545): neuropeptides B/W receptor 1 [K05268]
* LEP (123248797): leptin [K05424]
* 123246198: somatotropin [K05438]
* THRA (123245537): thyroid hormone receptor alpha [K05547]
* TSPO2 (123243695): translocator protein 2 [K05770, K28974]
* TSPO (123248778): translocator protein [K05770]
* NR3C1 (123237539): glucocorticoid receptor [K05771]
* DRD5 (123252894): D(1B) dopamine receptor [K05840]
* IAPP (123248999): islet amyloid polypeptide [K08039]
* THRB (123248673): thyroid hormone receptor beta [K08362]
* KISS1R (123256770): KISS1 receptor [K08374]
* NPFFR2 (123252194): neuropeptide FF receptor 2 [K08375]
* NPSR1 (123246837): neuropeptide S receptor [K08376]
* NPBWR2 (123235130): neuropeptides B/W receptor 2 [K08377]
* P2RY8 (123239705): P2Y purinoceptor 8 [K08386]
* P2RY11 (123256245): P2Y purinoceptor 11 [K08387]
* P2RY13 (123242784): P2Y purinoceptor 13 [K08388]
* 123234381: relaxin family peptide receptor 3 [K08397]
* RXFP3 (123252093): relaxin family peptide receptor 3 [K08397]
* RXFP4 (123246094): relaxin family peptide receptor 4 [K08398]
* LHB (123242886): lutropin subunit beta isoform X1 [K08521]
* CGA (123247080): glycoprotein hormones alpha chain [K08522]
* AGT (123244984): LOW QUALITY PROTEIN: angiotensinogen [K09821]
* CALCB (123252061): calcitonin gene-related peptide 2 [K12332]
* ADM (123251415): pro-adrenomedullin [K12333]
* PDYN (123255256): proenkephalin-B [K15840]
* EDN1 (123231839): endothelin-1 [K16366]
* EDN2 (123238902): endothelin-2 [K16367]
* PGRMC2 (123253115): membrane-associated progesterone receptor component 2 [K17278]
* PENK (123253491): proenkephalin-A [K18832]
* INSL3 (123232262): insulin-like 3 [K21999]
* RLN3 (123232101): relaxin-3 [K22000]
* INSL5 (123245167): insulin-like peptide INSL5 [K22001]
* KISS1 (123245664): metastasis-suppressor KiSS-1 [K23140]
* UCN (123237077): urocortin [K23142]
* PTH2 (123256090): tuberoinfundibular peptide of 39 residues [K23143]
* 123256035: secreted Ly-6/uPAR-related protein 1 [K23681]
* ADM2 (123249140): protein ADM2 [K25343]
* APELA (123251626): apelin receptor early endogenous ligand [K25355]
* LYPD6 (123239313): Ly-6/uPAR domain-containing protein 6 [K25367]
* LYPD6B (123239314): Ly-6/uPAR domain-containing protein 6B [K25368]
* GPHA2 (123256103): glycoprotein hormone alpha-2 [K25483]
* GPHB5 (123235798): glycoprotein hormone beta-5 [K25484]
* NMS (123241749): neuromedin-S [K25690]
* NPS (123236553): neuropeptide S [K25691]
* NPVF (123249241): LOW QUALITY PROTEIN: pro-FMRFamide-related neuropeptide VF [K25692]
* QRFP (123235220): orexigenic neuropeptide QRFP [K25693]
* SPX (123249041): LOW QUALITY PROTEIN: spexin [K25694]
* VGF (123255505): neurosecretory protein VGF [K25695]
* PNOC (123234814): prepronociceptin [K25696]
* PAQR9 (123240194): membrane progestin receptor epsilon [K26170]
* OGFR (123237163): opioid growth factor receptor [K27951]
* OGFRL1 (123245071): opioid growth factor receptor [K27951]

This pathway is Neuroactive ligand-receptor interaction - Gracilinanus agilis (agile gracile opossum).
KEGG pathway gas04080
Class: Environmental Information Processing > Signaling molecules and interaction
